Organism: Bubo bubo. Proteins placed by automatic annotation (unreviewed entries).

Member: glycerone-phosphate O-acyltransferase (EC 2.3.1.42). Genes: ENSBOBG00000008432.1 (A0A8C0IE46)
  dihydroxyacetone phosphate + an acyl-CoA = a 1-acylglycerone 3-phosphate + CoA [RHEA:17657]
  dihydroxyacetone phosphate + hexadecanoyl-CoA = 1-hexadecanoylglycerone 3-phosphate + CoA [RHEA:40715]

Pathway: glycerophospholipid metabolism (membrane lipid metabolism) in Bubo bubo.
